Pentose phosphate pathway in Phocaeicola salanitronis DSM 18170

Genome GCF_000190575.1 (Bacteroidota); 4 of 8 orthologous groups present.

- Pgl, 6-phosphogluconolactonase (COG0363; EC 3.1.1.31): BACSA_RS15175 (WP_013618917.1, 263 aa), BACSA_RS15180 (WP_013618918.1, 661 aa), BACSA_RS20460 (WP_041584373.1, 655 aa)
  6-phospho-D-glucono-1,5-lactone + H2O = 6-phospho-D-gluconate + H(+)
- Rpe, Ribulose-5-phosphate 3-epimerase (COG0036; EC 5.1.3.1): BACSA_RS01555 (WP_013616370.1, 220 aa)
  D-ribulose 5-phosphate = D-xylulose 5-phosphate
- RpiB, Ribose 5-phosphate isomerase B (COG0698; EC 5.3.1.6): BACSA_RS04600 (WP_013616953.1, 144 aa)
  aldehydo-D-ribose 5-phosphate = D-ribulose 5-phosphate
- TktA, Transketolase (COG0021; EC 2.2.1.1): BACSA_RS04595 (WP_013616952.1, 670 aa)
  D-sedoheptulose 7-phosphate + D-glyceraldehyde 3-phosphate = aldehydo-D-ribose 5-phosphate + D-xylulose 5-phosphate
Not found in this genome: Zwf (COG0364), Gnd (COG0362), RpiA (COG0120), TalB (COG0176)
